Lipid metabolism > lipid degradation > fatty acid degradation > glyoxylate cycle > isocitrate lyase
Actinidia chinensis, MapMan bin assignment (PLAZA 5.0)

Identifier: 5.7.3.6.3
Parent bin: Lipid metabolism > lipid degradation > fatty acid degradation > glyoxylate cycle

Genes assigned to this bin (1):
- Actinidia09705
